CTP biosynthesis via salvage pathway in Arenibacter troitsensis

Class: Pyrimidine metabolism. Proteins placed by automatic annotation (unreviewed entries).

Sub-pathway: CTP from cytidine
Step 1 of 3: uridine/cytidine kinase (EC 2.7.1.48). Genes: SAMN03080602_00487 (A0A1X7I5W3)
  uridine + ATP = UMP + ADP + H(+) [RHEA:16825]
  cytidine + ATP = CMP + ADP + H(+) [RHEA:24674]
